MapMan bin: RNA biosynthesis > transcriptional regulation > transcription factor (LFY)
Species: Panicum hallii
Database: MapMan bin assignment (PLAZA 5.0)
Identifier: 15.5.38
Parent bin: RNA biosynthesis > transcriptional regulation

Genes assigned to this bin (1):
- Pahal.7G276400
